A KEGG organism pathway
Organism: Rhincodon typus (whale shark) (Eukaryotes > Animals > other Vertebrates > Cartilaginous fishes)
Derived from the reference map by orthology, which does not show that the pathway is active here.

## Reaction sequence 1
(1) [Protein]-L-serine => (Xyl)1 (Ser)1. UDP-D-xylose + [Protein]-L-serine <=> UDP + G00154 (R05925, EC 2.4.2.26). Catalysed by protein xylosyltransferase: xylt1 (109922602).
(2) (Xyl)1 (Ser)1 => (Gal)1 (Xyl)1 (Ser)1. UDP-D-galactose + G00154 <=> UDP + G00155 (R05926, EC 2.4.1.133). Catalysed by xylosylprotein 4-beta-galactosyltransferase: b4galt7 (109929884).
(3) (Gal)1 (Xyl)1 (Ser)1 => (Gal)2 (Xyl)1 (Ser)1. UDP-D-galactose + G00155 <=> UDP + G00156 (R05927, EC 2.4.1.134). Catalysed by galactosylxylosylprotein 3-beta-galactosyltransferase: b3galt6 (109918536).
(4) (Gal)2 (Xyl)1 (Ser)1 => (Gal)2 (GlcA)1 (Xyl)1 (Ser)1. UDP-D-glucuronate + G00156 <=> UDP + G00157 (R05928, EC 2.4.1.135). Catalysed by galactosylgalactosylxylosylprotein 3-beta-glucuronosyltransferase 3: b3gat3 (109923317).

## Reaction sequence 2
(1) (Gal)2 (GlcA)1 (Xyl)1 (Ser)1 => (Gal)2 (GalNAc)1 (GlcA)1 (Xyl)1 (Ser)1. UDP-N-acetyl-D-galactosamine + G00157 <=> UDP + G00158 (R05929, EC 2.4.1.174). Catalysed by chondroitin sulfate N-acetylgalactosaminyltransferase 1/2: csgalnact2 (109912510).
(2) (Gal)2 (GalNAc)1 (GlcA)1 (Xyl)1 (Ser)1 => (Gal)2 (GalNAc)1 (GlcA)2 (Xyl)1 (Ser)1. UDP-D-glucuronate + G00158 <=> UDP + G00159 (R05931, EC 2.4.1.226). Catalysed by chondroitin polymerizing factor: 109914004; chondroitin sulfate synthase: chsy1 (109917003), 109931588.
(3) (Gal)2 (GalNAc)1 (GlcA)2 (Xyl)1 (Ser)1 => (Gal)2 (GalNAc)2 (GlcA)2 (Xyl)1 (Ser)1. UDP-N-acetyl-D-galactosamine + G00159 <=> UDP + G00160 (R05932, EC 2.4.1.175). Catalysed by chondroitin polymerizing factor: 109914004; chondroitin sulfate synthase: chsy1, 109931588.

## Further reactions
- Chondroitin <=> Dermatan (R04104, EC 5.1.3.19). Catalysed by chondroitin-glucuronate 5-epimerase: 125480965.

## Other genes on the map
- chst11 (109913763): carbohydrate sulfotransferase 11 [K01017; EC 2.8.2.5]
- 109918253: carbohydrate sulfotransferase 3 [K01020; EC 2.8.2.17]
- usta (109916268): dermatan/chondrotin sulfate uronyl 2-O-sulfotransferase UST [K03193; EC 2.8.2.-]
- chst12a (109911881): carbohydrate sulfotransferase 12 [K04742; EC 2.8.2.5]
- chst7 (109917506): carbohydrate sulfotransferase 7 [K04743; EC 2.8.2.17]
- 109923966: carbohydrate sulfotransferase 11-like [K07779; EC 2.8.2.5]
- chst14 (109932081): dermatan 4-sulfotransferase 1 [K08105; EC 2.8.2.35]
- 125485576: carbohydrate sulfotransferase 15-like [K08106; EC 2.8.2.33]

Name of this pathway: Glycosaminoglycan biosynthesis - chondroitin sulfate / dermatan sulfate - Rhincodon typus (whale shark)
KEGG pathway rtp00532
Class: Metabolism > Glycan biosynthesis and metabolism

## Modules complete in this genome
- Glycosaminoglycan biosynthesis, linkage tetrasaccharide (M00057)
- Glycosaminoglycan biosynthesis, chondroitin sulfate backbone (M00058)
